Creatine biosynthesis in Chelydra serpentina

Class: Amine and polyamine biosynthesis. Proteins placed by automatic annotation (unreviewed entries).

Sub-pathway: creatine from L-arginine and glycine
Step 1 of 2: glycine amidinotransferase (EC 2.1.4.1). Genes: ENSCSRG00000002012.1 (A0A8C3RQ15)
  L-arginine + glycine = guanidinoacetate + L-ornithine [RHEA:13201]

Not placed at a step:
Other members. Genes: ENSCSRG00000004018.1 (A0A8C3RWN6), GAMT (G0U57_016359, A0A8T1T2H4)
